Organism: Exidia glandulosa HHB12029. Proteins placed by automatic annotation (unreviewed entries).

Sub-pathway: sirohydrochlorin from precorrin-2
Step 1 of 1: precorrin-2 dehydrogenase (EC 1.3.1.76). Genes: EXIGLDRAFT_739987 (A0A165IYF2)
  precorrin-2 + NAD(+) = sirohydrochlorin + NADH + 2 H(+) [RHEA:15613]

Pathway: siroheme biosynthesis (porphyrin-containing compound metabolism) in Exidia glandulosa HHB12029.
